TCA cycle in Carnobacterium jeotgali MS3
Subsystem of EMBL GEMs Carnobacterium jeotgali MS3, a genome-scale metabolic model of Carnobacterium jeotgali MS3. It holds 3 reactions and 3 genes.
The model file names no subsystems; reactions are grouped by the subsystem or pathway that their identifiers have in BiGG, VMH, KEGG or MetaCyc, so a group may be only a fragment of its pathway.

reaction | equation | compartment | EC | gene rule | PMID
Pyruvate carboxylase | ATP + Bicarbonate + Pyruvate => ADP + H+ + Oxaloacetate + Phosphate | cytosol | 6.4.1.1 | WP_035050368.1 | -
Pyruvate dehydrogenase (dihydrolipoamide dehydrogenase) reversible | NAD+ + Dihydrolipoamide => H+ + NADH + Lipoamide | cytosol | 1.8.1.4 | WP_029277368.1 or WP_029278032.1 | -
Oxoglutarate dehydrogenase (lipoamide) | 2-Oxoglutarate + H+ + Lipoamide <=> CO2 + S Succinyldihydrolipoamide | cytosol | 1.2.4.2 | - | -